AGORA2 Bacteroides stercoris ERR1204039: CoA synthesis
Organism: Bacteroides stercoris ERR1204039
10 reactions and 9 genes.

1. acyl-carrier protein synthase (ACPS1), EC 2.7.8.7
   apoprotein + Coenzyme A -> acyl carrier protein + proton + adenosine 3,5-bismonophosphate(4-)  (cytosol)
   MetaNetX MNXR81542

2. 3-methyl-2-oxobutanoate hydroxymethyltransferase (MOHMT), EC 2.1.2.11
   3-methyl-2-oxobutanoate + Water + 5,10-Methylenetetrahydrofolate -> 2-Dehydropantoate + 5,6,7,8-Tetrahydrofolate  (cytosol)
   Genes: ERR1204039.contigs.RAST.CDS.819
   MetaNetX MNXR3626

3. 2 dehydropantoate 2 reductase (DPRr), EC 1.1.1.169
   2-Dehydropantoate + proton + Nicotinamide adenine dinucleotide phosphate - reduced <-> Nicotinamide adenine dinucleotide phosphate + (R)-Pantoate  (cytosol)
   Genes: ERR1204039.contigs.RAST.CDS.2403 or ERR1204039.contigs.RAST.CDS.3412
   MetaNetX MNXR1788

4. pantothenate synthase (PANTS), EC 6.3.2.1
   beta-alanine + ATP + (R)-Pantoate -> AMP + proton + (R)-Pantothenate + Diphosphate  (cytosol)
   Genes: ERR1204039.contigs.RAST.CDS.2786
   MetaNetX MNXR4088

5. Pantothenate Kinase (PNTK), EC 2.7.1.33
   ATP + (R)-Pantothenate -> D-4-Phosphopantothenate + ADP + proton  (cytosol)
   Genes: ERR1204039.contigs.RAST.CDS.2935 or ERR1204039.contigs.RAST.CDS.2919
   Rhea 16376; KEGG R03018; MetaNetX MNXR103050

6. Phosphopantothenate-Cysteine Ligase (PPNCL3), EC 6.3.2.-, 6.3.2.5
   D-4-Phosphopantothenate + ATP + L-cysteine -> N-((R)-4-Phosphopantothenoyl)-L-cysteine + AMP + proton + Diphosphate  (cytosol)
   Genes: ERR1204039.contigs.RAST.CDS.1939
   Rhea 25159; KEGG R04230; MetaNetX MNXR103120

7. Phosphopantothenoylcysteine Decarboxylase (PPCDC), EC 4.1.1.36
   N-((R)-4-Phosphopantothenoyl)-L-cysteine + proton -> Carbon dioxide + Pantetheine 4-phosphate  (cytosol)
   Genes: ERR1204039.contigs.RAST.CDS.1939 and ERR1204039.contigs.RAST.CDS.1939
   Rhea 16796; KEGG R03269; MetaNetX MNXR103098

8. Phosphopantetheine Adenylyltransferase (Ec 2.7.7.3) (PTPAT)
   ATP + proton + Pantetheine 4-phosphate -> Dephospho-CoA + Diphosphate  (cytosol)
   Genes: ERR1204039.contigs.RAST.CDS.1836
   MetaNetX MNXR4514

9. Dephospho Coenzyme A Kinase (DPCOAK), EC 2.7.1.24
   ATP + Dephospho-CoA -> ADP + Coenzyme A + proton  (cytosol)
   Genes: ERR1204039.contigs.RAST.CDS.1335
   Rhea 18248; KEGG R00130; MetaNetX MNXR97762

10. (R)-4-Phosphopantothenate:L-Cysteine Ligase Ec:6.3.2.5 (r0671)
   D-4-Phosphopantothenate + CTP + L-cysteine -> N-((R)-4-Phosphopantothenoyl)-L-cysteine + CMP + proton + Diphosphate  (cytosol)
   Genes: ERR1204039.contigs.RAST.CDS.1939
   MetaNetX MNXR4400